Pathway: Caprolactam degradation - Corynebacterium freneyi
KEGG pathway cfy00930
Organism: Corynebacterium freneyi (Prokaryotes > Bacteria > Actinomycetota > Corynebacterium)
Projected from a reference pathway through KEGG orthologs, so not all of it need apply to this organism.
Class: Metabolism > Xenobiotics biodegradation and metabolism

Reactions:
5-Carboxy-2-pentenoyl-CoA => (3S)-3-Hydroxyadipyl-CoA. 5-Carboxy-2-pentenoyl-CoA + H2O <=> (3S)-3-Hydroxyadipyl-CoA (R06942, EC 4.2.1.17). Catalysed by enoyl-CoA hydratase: I6L56_06515; 3-hydroxyacyl-CoA dehydrogenase / enoyl-CoA hydratase / 3-hydroxybutyryl-CoA epimerase: I6L56_07860.
(3S)-3-Hydroxyadipyl-CoA => 3-Oxoadipyl-CoA. (3S)-3-Hydroxyadipyl-CoA + NAD+ <=> 3-Oxoadipyl-CoA + NADH + H+ (R06941, EC 1.1.1.35). Catalysed by 3-hydroxyacyl-CoA dehydrogenase / enoyl-CoA hydratase / 3-hydroxybutyryl-CoA epimerase: I6L56_07860.
Cyclohexane => Cyclohexanol. Cyclohexane + Oxygen + NADH + H+ <=> Cyclohexanol + NAD+ + H2O (R06945, EC 1.14.15.3). Catalysed by alkane 1-monooxygenase: I6L56_12430.
